A KEGG organism pathway
Organism: Rhodococcus erythropolis CCM2595 (Prokaryotes > Bacteria > Actinomycetota > Rhodococcus)
Genes are placed on KEGG's reference pathway by orthology. The organism may not use every step.

## Genes
O5Y_10385: preprotein translocase subunit SecA [K03070; EC 7.4.2.8]
secD (O5Y_13355): preprotein translocase subunit SecD [K03072]
secE (O5Y_08215): preprotein translocase subunit SecE [K03073]
secF (O5Y_13360): preprotein translocase subunit SecF [K03074]
O5Y_13885: preprotein translocase subunit SecG [K03075]
secY (O5Y_09000): preprotein translocase subunit SecY [K03076]
O5Y_11470: signal recognition particle protein [K03106; EC 3.6.5.4]
O5Y_11450: fused signal recognition particle receptor [K03110]
O5Y_05880: sec-independent protein translocase protein TatA [K03116]
tatA (O5Y_14550): sec-independent protein translocase protein TatA [K03116]
O5Y_19415: sec-independent protein translocase protein TatB [K03117]
O5Y_14545: sec-independent protein translocase protein TatC [K03118]
O5Y_13350: preprotein translocase subunit YajC [K03210]
O5Y_28960: inner membrane protein translocase component YidC [K03217]

This pathway is Bacterial secretion system - Rhodococcus erythropolis CCM2595.
KEGG pathway rey03070
Class: Environmental Information Processing > Membrane transport
